One subsystem of EMBL GEMs Flavobacterium gelidilacus DSM 15343, a genome-scale metabolic model of Flavobacterium gelidilacus DSM 15343: 6 reactions and 6 genes.
The model file names no subsystems; reactions are grouped by the subsystem or pathway that their identifiers have in BiGG, VMH, KEGG or MetaCyc, so a group may be only a fragment of its pathway.

- L-Glutamine + H2O → L-Glutamate + Ammonium in the periplasm. Glutaminase (EC 6.3.5.5), encoded by WP_026717555.1.
- ATP + L-Glutamate + Ammonium → ADP + L-Glutamine + H+ + Phosphate in the cytosol. Glutamine synthetase (EC 6.3.1.2), encoded by WP_026716106.1.
- L-Glutamine + H2O → L-Glutamate + Ammonium in the cytosol. Glutaminase (EC 6.3.5.5), encoded by WP_026718136.1.
- L-Glutamate + H+ → 4-Aminobutanoate + CO2 in the cytosol. Glutamate Decarboxylase (EC 4.1.1.15), encoded by WP_026716684.1.
- L-Glutamate + H2O + NAD+ → 2-Oxoglutarate + H+ + NADH + Ammonium in the cytosol. Glutamate dehydrogenase  NAD (EC 1.4.1.4), encoded by WP_026716697.1 or WP_026717787.1.
- L-Glutamate + H2O + NADP+ ⇌ 2-Oxoglutarate + H+ + NADPH + Ammonium in the cytosol. Glutamate dehydrogenase (NADP) (EC 1.4.1.4), encoded by WP_026716697.1 or WP_026717787.1.

Subsystem: Glutamate metabolism